Organism: Oryza sativa Japonica Group
Source: MapMan bin assignment (MapMan store resource 541)

Genes assigned to this bin (1):
- LOC4332225 (calmodulin-lysine N-methyltransferase)

MapMan bin: Multi-process regulation > calcium-dependent signalling > calmodulin lysine N-methyltransferase (CaMKMT)
Identifier: 27.8.7
Parent bin: Multi-process regulation > calcium-dependent signalling
